A KEGG organism pathway
Organism: Ricinus communis (castor bean) (Eukaryotes > Plants > Eudicots > Spurge family)
Derived from the reference map by orthology, which does not show that the pathway is active here.

## Reaction sequence 1
1. 1-Phosphatidyl-D-myo-inositol => (GlcNAc)1 (Ino-P)1. UDP-N-acetyl-D-glucosamine + 1-Phosphatidyl-D-myo-inositol <=> UDP + G00143 (R05916, EC 2.4.1.198). Catalysed by phosphatidylinositol N-acetylglucosaminyltransferase subunit A: 8264878; phosphatidylinositol N-acetylglucosaminyltransferase subunit H: 8260903; phosphatidylinositol N-acetylglucosaminyltransferase subunit C: 8267569; phosphatidylinositol N-acetylglucosaminyltransferase subunit Q: 8268010; phosphatidylinositol N-acetylglucosaminyltransferase subunit P: 8279766; dolichol phosphate-mannose biosynthesis regulatory protein: 107262039.
2. (GlcNAc)1 (Ino-P)1 => (GlcN)1 (Ino-P)1. G00143 + H2O <=> G00144 + Acetate (R05917, EC 3.5.1.89). Catalysed by N-acetylglucosaminylphosphatidylinositol deacetylase: 8266989.
3. (GlcN)1 (Ino-P)1 => (GlcN)1 (Ino(acyl)-P)1. G00144 + Palmitoyl-CoA <=> G00145 + CoA (R05918, EC 2.3.-.-). Catalysed by glucosaminylphosphatidylinositol acyltransferase: 8267283.
4. (GlcN)1 (Ino(acyl)-P)1 => (GlcN)1 (Ino(acyl)-P)1 (Man)1. Dolichyl phosphate D-mannose + G00145 <=> Dolichyl phosphate + G00146 (R05919, EC 2.4.1.-). Catalysed by GPI mannosyltransferase 1 subunit M: 8283404; GPI mannosyltransferase 1 subunit X: 8258772.
5. (GlcN)1 (Ino(acyl)-P)1 (Man)1 <=> (GlcN)1 (Ino(acyl)-P)1 (Man)2. G00146 + Dolichyl phosphate D-mannose <=> G13128 + Dolichyl phosphate (R12350, EC 2.4.1.-). Catalysed by GPI mannosyltransferase 2: 8279625.
6. (GlcN)1 (Ino(acyl)-P)1 (Man)2 <=> (GlcN)1 (Ino(acyl)-P)1 (Man)2 (EtN)1 (P)1. G13128 + Phosphatidylethanolamine <=> G00148 + 1,2-Diacyl-sn-glycerol (R12351, EC 2.7.-.-). Catalysed by GPI ethanolamine phosphate transferase 1: 8280579.
7. (GlcN)1 (Ino(acyl)-P)1 (Man)2 (EtN)1 (P)1 => (GlcN)1 (Ino(acyl)-P)1 (Man)3 (EtN)1 (P)1. Dolichyl phosphate D-mannose + G00148 <=> Dolichyl phosphate + G00149 (R05922, EC 2.4.1.-). Catalysed by GPI mannosyltransferase 3: 8287576.
8. (GlcN)1 (Ino(acyl)-P)1 (Man)3 (EtN)1 (P)1 => (GlcN)1 (Ino(acyl)-P)1 (Man)3 (EtN)2 (P)2. Phosphatidylethanolamine + G00149 <=> 1,2-Diacyl-sn-glycerol + G13044 (R08107, EC 2.7.-.-). Catalysed by GPI ethanolamine phosphate transferase 2/3 subunit F: 8280269; GPI ethanolamine phosphate transferase 3 subunit O: 8263162.
9. (GlcN)1 (Ino(acyl)-P)1 (Man)3 (EtN)2 (P)2 => (GlcN)1 (Ino(acyl)-P)1 (Man)3 (EtN)3 (P)3. Phosphatidylethanolamine + G13044 <=> 1,2-Diacyl-sn-glycerol + G13152 (R12702, EC 2.7.-.-). Catalysed by GPI ethanolamine phosphate transferase 2/3 subunit F: 8280269; ethanolamine phosphate transferase 2 subunit G: 8267046.

## Reaction sequence 2 (genes listed for only part of it)
1. C22970 => C22971. C22970 + H2O <=> C22971 + Hexadecanoic acid (R13398, EC 3.-.-.-). Catalysed by GPI inositol-deacylase: 8270501.
2. C22971 => C22963. C22971 + H2O <=> C22963 + Ethanolamine phosphate (R13399, EC 3.1.-.-). Catalysed by ethanolamine phosphate phosphodiesterase: 8276344, 8269580.
3. C22963 => C22964. C22963 + H2O <=> C22964 + Unsaturated fatty acid (R13394, EC 3.1.1.-). Catalysed by post-GPI attachment to proteins factor 3: 8258304, 8272619, 8272620.
4. C22964 => C22965. Reaction R13396. No gene is listed for this step.

## Further reactions
  (GlcN)1 (Ino(acyl)-P)1 (Man)4 (EtN)1 (P)1 + Phosphatidylethanolamine => (GlcN)1 (Ino(acyl)-P)1 (Man)4 (EtN)2 (P)2. Phosphatidylethanolamine + G00140 <=> 1,2-Diacyl-sn-glycerol + G00141 (R05923, EC 2.7.-.-). Catalysed by GPI ethanolamine phosphate transferase 2/3 subunit F: 8280269; GPI ethanolamine phosphate transferase 3 subunit O: 8263162.
  (GlcN)1 (Ino(acyl)-P)1 (Man)4 (EtN)2 (P)2 + Phosphatidylethanolamine => (GlcN)1 (Ino(acyl)-P)1 (Man)4 (EtN)3 (P)3. Phosphatidylethanolamine + G00141 <=> 1,2-Diacyl-sn-glycerol + G00151 (R05924, EC 2.7.-.-). Catalysed by GPI ethanolamine phosphate transferase 2/3 subunit F: 8280269; ethanolamine phosphate transferase 2 subunit G: 8267046.
  C22972 => Hexadecanoic acid + C22966. C22972 + H2O <=> C22966 + Hexadecanoic acid (R12687, EC 3.-.-.-). Catalysed by GPI inositol-deacylase: 8270501.

## Other genes on the map
  8281791: glycosylphosphatidylinositol anchor attachment 1 protein [K05289]
  8268197: putative GPI-anchor transamidase [K05290]
  8262793: GPI transamidase component PIG-S [K05291]
  8264935: GPI transamidase component PIG-T isoform X1 [K05292]
  8265417: phosphatidylinositol glycan anchor biosynthesis class U protein [K05293]

Name of this pathway: Glycosylphosphatidylinositol (GPI)-anchor biosynthesis - Ricinus communis (castor bean)
KEGG pathway rcu00563
Class: Metabolism > Glycan biosynthesis and metabolism

Cell surface proteins can be attached to the cell membrane via the glycolipid structure called glycosylphosphatidylinositol (GPI) anchor. Hundreds of GPI-anchored proteins have been identified in many eukaryotes ranging from protozoa and fungi to mammals. All protein-linked GPI anchors share a common core structure, characterized by the substructure Man (a1-4) GlcN (a1-6) myo-inositol-1P-lipid. Biosynthesis of GPI anchors proceeds in three stages: (i) preassembly of a GPI precursor in the ER membrane, (ii) attachment of the GPI to the C-terminus of a newly synthesized protein in the lumen of the ER, and (iii) lipid remodeling and/or carbohydrate side-chain modifications in the ER and the Golgi. Defects of GPI anchor biosynthesis gene result in a genetic disorder, paroxysmal nocturnal hemoglobinuria.
